Pathway: Pantothenate and CoA biosynthesis - Congregicoccus parvus
KEGG pathway oba00770
Organism: Congregicoccus parvus (Prokaryotes > Bacteria > Verrucomicrobiota > Congregicoccus)
Projected from a reference pathway through KEGG orthologs, so not all of it need apply to this organism.
Only part of this genome's gene assignments is listed here.
Class: Metabolism > Metabolism of cofactors and vitamins

## Pantothenate biosynthesis, 2-oxoisovalerate/spermine => pantothenate (module M00913, partly present)
1) 3-Methyl-2-oxobutanoic acid => 2-Dehydropantoate. 5,10-Methylenetetrahydrofolate + 3-Methyl-2-oxobutanoic acid + H2O <=> Tetrahydrofolate + 2-Dehydropantoate (R01226, EC 2.1.2.11). Catalysed by 3-methyl-2-oxobutanoate hydroxymethyltransferase: panB (ASA1KI_04080).
2) 2-Dehydropantoate <=> (R)-Pantoate. Reaction R02472.
3) New starting compound: Spermine => 3-Aminopropanal. Reaction R09076.
4) 3-Aminopropanal => beta-Alanine. 3-Aminopropanal + NAD+ + H2O <=> beta-Alanine + NADH + H+ (R00904, EC 1.2.1.3). Catalysed by aldehyde dehydrogenase (NAD+): ASA1KI_10740.
5) (R)-Pantoate + beta-Alanine => Pantothenate. ATP + (R)-Pantoate + beta-Alanine <=> AMP + Diphosphate + Pantothenate (R02473, EC 6.3.2.1). Catalysed by pantoate--beta-alanine ligase: panC_1 (ASA1KI_01000), panC_2 (ASA1KI_04070).

## Further reactions
- Pantetheine 4'-phosphate <=> Dephospho-CoA. ATP + Pantetheine 4'-phosphate <=> Diphosphate + Dephospho-CoA (R03035, EC 2.7.7.3). Catalysed by pantetheine-phosphate adenylyltransferase: coaD (ASA1KI_25100).
- Dephospho-CoA => CoA. ATP + Dephospho-CoA <=> ADP + CoA (R00130, EC 2.7.1.24). Catalysed by dephospho-CoA kinase: coaE (ASA1KI_45050).
- CoA + Apo-[acyl-carrier protein] => Acyl-carrier protein + Adenosine 3',5'-bisphosphate. CoA + Apo-[acyl-carrier protein] <=> Adenosine 3',5'-bisphosphate + Acyl-carrier protein (R01625, EC 2.7.8.7). Catalysed by holo-[acyl-carrier protein] synthase: acpS (ASA1KI_01700).
- Pyruvate => (S)-2-Acetolactate. (S)-2-Acetolactate + CO2 <=> 2 Pyruvate (R00226, EC 2.2.1.6). Catalysed by acetolactate synthase I/II/III large subunit: ilvB_1 (ASA1KI_25200), ilvB_2 (ASA1KI_30910); acetolactate synthase I/III small subunit: ilvN (ASA1KI_34890).
- (S)-2-Acetolactate => (R)-2,3-Dihydroxy-3-methylbutanoate. (R)-2,3-Dihydroxy-3-methylbutanoate + NADP+ <=> (S)-2-Acetolactate + NADPH + H+ (R04439, EC 1.1.1.86). Catalysed by ketol-acid reductoisomerase: ilvC (ASA1KI_34880).
- (R)-2,3-Dihydroxy-3-methylbutanoate => 3-Methyl-2-oxobutanoic acid. (R)-2,3-Dihydroxy-3-methylbutanoate <=> 3-Methyl-2-oxobutanoic acid + H2O (R04441, EC 4.2.1.9). Catalysed by dihydroxy-acid dehydratase: ilvD (ASA1KI_31060).

## Modules complete in this genome
- Valine/isoleucine biosynthesis, pyruvate => valine / 2-oxobutanoate => isoleucine (M00019)
- Pantothenate biosynthesis, valine/L-aspartate => pantothenate (M00119)
- Coenzyme A biosynthesis, pantothenate => CoA (M00120)
